Polyketide sugar unit biosynthesis - Klebsiella sp. CTHL.F3a
KEGG pathway klc00523
Organism: Klebsiella sp. CTHL.F3a (Prokaryotes > Bacteria > Enterobacteria > Klebsiella)
Genes are placed on KEGG's reference pathway by orthology. The organism may not use every step.
Class: Metabolism > Metabolism of terpenoids and polyketides

dTDP-L-Rha biosynthesis, Glc-1P => dTDP-L-Rha (module M00793, partly present):
Step 1: D-Glucose 1-phosphate => dTDP-glucose. dTTP + D-Glucose 1-phosphate <=> Diphosphate + dTDP-glucose (R02328, EC 2.7.7.24). Catalysed by glucose-1-phosphate thymidylyltransferase: rfbA (K7H21_26965).
Step 2: dTDP-glucose => dTDP-4-oxo-6-deoxy-D-glucose. dTDP-glucose <=> dTDP-4-oxo-6-deoxy-D-glucose + H2O (R06513, EC 4.2.1.46). Catalysed by dTDP-glucose 4,6-dehydratase: rffG (K7H21_26970).
Step 3: dTDP-4-oxo-6-deoxy-D-glucose => dTDP-4-dehydro-beta-L-rhamnose. Reaction R06514. No gene is listed for this step.
Step 4: dTDP-4-dehydro-beta-L-rhamnose => dTDP-L-rhamnose. Reaction R02777. No gene is listed for this step.
